Complex: Predicted complex MAGEB10-MAGEB18-MAGEB4
Organism: Homo sapiens
Complex Portal accession: CPX-14346

Components:
- MAGEB4 (Melanoma-associated antigen B4, UniProt O15481)
- MAGEB10 (Melanoma-associated antigen B10, UniProt Q96LZ2)
- MAGEB18 (Melanoma-associated antigen B18, UniProt Q96M61)

hu.MAP: huMAP3_09353.1
Evidence: machine learning method evidence used in automatic assertion (ECO:0008004)